Organism: Arabidopsis thaliana
Source: PlantRegMap
Method: promoter motif matches that lie in conserved elements or pass the FunTFBS conservation filter

Targets with a functional binding site (FunTFBS) (65):
AT3G22720, BEL10, OZF2, AT3G22723, AT5G17760, CLPS5, ZFN1, AT3G48410, AT1G78060, RNR2A, DPL1, CBF4, AT2G46930, ACR3, AT5G39220, AT3G27540, AT3G51220, RABA2c, AT4G15545, DGK3, AT3G60200, AT5G39940, GC2, APD1, AT3G63006,
RPT2, AT4G13970, P4H5, AT1G12500, AT4G21500, ATG12A, AT5G56260, AT3G63003, AT1G30475, AT3G48200, RTFL8, TIM44-1, AT4G18690, AT3G23570, AT1G10588, AT4G21970, SHM1, ALE2, AT2G30740, AT4G24275, AT4G29100, AT5G10990, AT4G39360, AT3G13000, OPT6,
AT3G12965, ABCG31, GSL04, AT2G34610, ML4, AT3G50800, BAS1, AT5G53090, AT1G48280, HDG7, CLA1, MYB92, AT2G26440, AT3G54440, AT1G62420

Targets with a motif in a conserved element (305):
DIC3, AT5G07790, LBD41, ERF104, AT1G11655, AT5G05365, ADF10, TLP8, AT3G50380, LRP1, AT1G28150, AT1G78922, LOV1, CHUP1, AT1G06470, CNGC13, UFO, FRU, AT2G02060, CYP704B1, AT4G35980, ZIP11, CYP87A2, AT5G11730, AT4G15080,
UGT85A5, AT3G54470, AT2G37600, BAM6, ORA47, LCAT3, CRU3, CIPK26, BAS, AT5G58880, AT5G01950, NPGR2, AT3G52070, AT1G68240, ATAF1, AT1G63880, UMAMIT6, SRO5, CH1, AT5G41550, VIP2, AT3G54730, AT5G61800, TCP20, RNR1,
AT2G23690, AT3G55240, AT5G07040, RABC2A, AOX1B, AT5G28150, AT3G02100, AT1G67340, DL1, FUS9, SYP131, AT5G03230, AT2G42720, ATG18B, AT2G44830, AT1G12510, AT4G16530, AHL19, AT2G28090, AT5G40540, AT3G23690, TBL10, GAPCP-1, FUC1, AT4G38810,
AT2G46662, AT2G40360, AT1G34750, AT3G53010, DSEL, AT3G07000, AT4G36850, AT1G77150, FLA18, AT2G03010, AT3G24860, MIR170, AT2G42955, AT4G03100, AT4G30900, ABI3, AT5G54630, AT5G66330, AT1G22040, BBX19, AT1G53560, MTO1, ANX2, AT4G06598, CLE27,
UGT74E2, AT1G70949, AT5G05990, AT4G28840, AT3G56210, AT3G59695, KLCR3, AT3G15520, TRM9, CHX18, TADA, AT5G45780, APL3, TRM34, SDN2, AT2G45810, RIP4, ARF8, AT5G58100, MPS1, AT4G31330, NOI, WOX13, LHW, AT1G30600,
AT5G66590, AT4G28100, AT5G18130, PUM9, AT3G59300, AT5G05070, CYCD3;1, ATL63, AT5G50890, AT5G41761, TCP8, AT5G18900, pPLAIIIbeta, AT1G65481, HLECRK, CID12, AT4G29090, AT1G12890, MCA1, AT5G47440, AT5G08300, AT3G11280, UBP17, VSR1, AT5G66860,
AT3G22970, AT5G42250, LBD25, AT2G21780, AT4G21170, AT3G22968, AT1G70950, AT3G53235, SULTR3;5, AT5G38360, AT1G48440, AT5G40140, CID9, AT3G04860, AT2G28120, SCL1, AT3G07460, DAL1, SLY1, WRKY9, AT3G26750, AT4G33800, AT4G11450, AT1G32570, AT4G33040,
BG_PPAP, INVH, BPC2, AT1G54385, ITPK4, AT2G43990, TEM1, AT3G11285, AT4G31430, AHP1, OBP1, BBX28, PLIM2a, HB18, AT1G30200, SOB3, IMK2, CINV2, AT3G21530, ABCC14, AT1G16080, CIPK18, PME5, AO1, AT5G66340,
AT1G26680, AT1G67690, SRF3, NAC075, AT3G15358, AT1G71110, AT4G37190, AT3G13480, AT4G02800, AT5G06370, UBP24, G6PD6, BRL3, NAC049, AT3G14860, AT1G26590, GH9C1, AT1G48540, AT5G14940, AT4G37240, AT3G04140, AT5G46080, AT1G60630, AT1G48430, MYB6,
AT1G12030, AT5G58090, MYB40, FASS, AT3G61180, RbcX2, AT5G14890, AT2G43850, AT5G26770, AT5G17795, CF9, AT4G37550, NAP, AT2G25330, AT3G61310, AT3G15530, AT3G20850, ERF15, AT5G65445, AT1G70820, SCL13, AT5G58300, GUS2, GlcNAc1pUT2, ACD32.1,
POLGAMMA1, WRKY25, PDF2, AT4G35680, RLK, AT5G48900, ATL15, MDP40, AT2G38570, AT4G38660, AT4G36970, MYBR1, SCL3, POLGAMMA2, CIPK13, SINAT2, AT4G37445, AT3G52060, AT2G18860, NAC038, AT4G32330, AT5G18590, ZAP1, AT5G51812, AT2G48080,
NSL1, AT2G44600, AT3G44820, UBC3, LAC13, AT1G68580, PLC4, AT3G08600, BAG7, AT1G72340, NAK, AT1G04780, STOMAGEN, AT1G80630, SOFL1, AT1G24440, IAMT1, ARF18, AT5G51340, MYB66, VPS41, PDF2.5, AT1G19010, HVA22E, AT3G50880,
MYB15, AT2G27228, ATCSA-1, GA20OX2, rpl2

Regulon: JKD targets
Transcription factor gene: AT5G03150
Family: C2H2
Product: C2H2-like zinc finger protein
